Propanoate metabolism - Mycoplasmoides fastidiosum
KEGG pathway mfd00640
Organism: Mycoplasmoides fastidiosum (Prokaryotes > Bacteria > Mycoplasmatota > Mycoplasmoides)
Genes are placed on KEGG's reference pathway by orthology. The organism may not use every step.
Class: Metabolism > Carbohydrate metabolism

Reactions
* Enzyme N6-(dihydrolipoyl)lysine => Enzyme N6-(lipoyl)lysine. Enzyme N6-(dihydrolipoyl)lysine + NAD+ <=> Enzyme N6-(lipoyl)lysine + NADH + H+ (R07618, EC 1.8.1.4). Catalysed by dihydrolipoyl dehydrogenase: lpdA (NPA10_03935).
* Propanoate <=> Propanoyl phosphate. ATP + Propanoate <=> ADP + Propanoyl phosphate (R01353, EC 2.7.2.1). Catalysed by acetate kinase: NPA10_00500.
